L-arginine degradation via ADI pathway in Geodermatophilus telluris

Class: Amino-acid degradation. Proteins placed by automatic annotation (unreviewed entries).

Sub-pathway: carbamoyl phosphate from L-arginine
Step 1 of 2: arginine deiminase (EC 3.5.3.6). Genes: arcA (SAMN05660690_1106, A0A1G6L066)
  L-arginine + H2O = L-citrulline + NH4(+) [RHEA:19597]
